Pentose phosphate pathway in Vibrio scophthalmi

Class: Carbohydrate degradation. Proteins placed by automatic annotation (unreviewed entries).

Sub-pathway: D-ribose 5-phosphate from D-ribulose 5-phosphate (non-oxidative stage)
Step 1 of 1: ribose-5-phosphate isomerase (EC 5.3.1.6). Genes: rpiA (VSVS05_00273, A0A1B1NRX2)
  aldehydo-D-ribose 5-phosphate = D-ribulose 5-phosphate [RHEA:14657]

Sub-pathway: D-glyceraldehyde 3-phosphate and beta-D-fructose 6-phosphate from D-ribose 5-phosphate and D-xylulose 5-phosphate (non-oxidative stage)
Step 2 of 3: transaldolase (EC 2.2.1.2). Genes: tal (VSVS05_04026, A0A1C7FGK3), talA (VSVS05_03481, A0A1C7FHP0)
  D-sedoheptulose 7-phosphate + D-glyceraldehyde 3-phosphate = D-erythrose 4-phosphate + beta-D-fructose 6-phosphate [RHEA:17053]

Sub-pathway: D-ribulose 5-phosphate from D-glucose 6-phosphate (oxidative stage)
Step 1 of 3: glucose-6-phosphate dehydrogenase (NADP(+)) (EC 1.1.1.49); glucose-6-phosphate dehydrogenase [NAD(P)(+)] (EC 1.1.1.363). Genes: g6pD (VSVS05_03544, A0A1B1NUT5)
  D-glucose 6-phosphate + NADP(+) = 6-phospho-D-glucono-1,5-lactone + NADPH + H(+) [RHEA:15841]
Step 2 of 3: 6-phosphogluconolactonase (EC 3.1.1.31). Genes: pglS (VSVS05_03545, A0A1C7FF59)
  6-phospho-D-glucono-1,5-lactone + H2O = 6-phospho-D-gluconate + H(+) [RHEA:12556]
Step 3 of 3: phosphogluconate dehydrogenase (NADP(+)-dependent, decarboxylating) (EC 1.1.1.44). Genes: gntZ (VSVS05_03546, A0A1B1NUI0)
  6-phospho-D-gluconate + NADP(+) = D-ribulose 5-phosphate + CO2 + NADPH [RHEA:10116]
